Aminoacyl-tRNA synthetases in Aquisphaera giovannonii OJF2

Genome GCF_008087625.1 (Planctomycetota); 21 of 26 orthologous groups present.

- AlaS, Alanyl-tRNA synthetase (COG0013; EC 6.1.1.7): OJF2_RS29455 (WP_148596998.1, 874 aa)
- ArgS, Arginyl-tRNA synthetase (COG0018; EC 6.1.1.19): OJF2_RS31820 (WP_148597416.1, 618 aa)
- AspS, Aspartyl-tRNA synthetase (COG0173; EC 6.1.1.12): OJF2_RS25620 (WP_246196147.1, 586 aa)
- CysS, Cysteinyl-tRNA synthetase (COG0215; EC 6.1.1.16): OJF2_RS27000 (WP_148596570.1, 488 aa)
- GatA, Asp-tRNAAsn/Glu-tRNAGln amidotransferase A subunit or related amidase (COG0154; EC 6.3.5.7): OJF2_RS05150 (WP_246196388.1, 560 aa), OJF2_RS09105 (WP_148593206.1, 495 aa), OJF2_RS23570 (WP_148595971.1, 453 aa), OJF2_RS37375 (WP_148598397.1, 468 aa)
- GatB, Asp-tRNAAsn/Glu-tRNAGln amidotransferase B subunit (COG0064): OJF2_RS09090 (WP_148593200.1, 491 aa)
- GatC, Asp-tRNAAsn/Glu-tRNAGln amidotransferase C subunit (COG0721): OJF2_RS09110 (WP_148593208.1, 95 aa)
- GRS1, Glycyl-tRNA synthetase (COG0423; EC 6.1.1.14): OJF2_RS14980 (WP_168221809.1, 518 aa)
- HisS, Histidyl-tRNA synthetase (COG0124; EC 6.1.1.21): OJF2_RS13040 (WP_148594112.1, 533 aa), OJF2_RS13045 (WP_148594113.1, 456 aa)
- IleS, Isoleucyl-tRNA synthetase (COG0060; EC 6.1.1.5): OJF2_RS35270 (WP_148598030.1, 1058 aa)
- LeuS, Leucyl-tRNA synthetase (COG0495; EC 6.1.1.4): OJF2_RS28515 (WP_148596838.1, 964 aa)
- LysU, Lysyl-tRNA synthetase (class II) (COG1190; EC 6.1.1.6): OJF2_RS11170 (WP_148593783.1, 506 aa)
- MetG, Methionyl-tRNA synthetase (COG0143; EC 6.1.1.10): OJF2_RS07655 (WP_148592721.1, 531 aa)
- PheS, Phenylalanyl-tRNA synthetase alpha subunit (COG0016; EC 6.1.1.20): OJF2_RS06550 (WP_148592363.1, 335 aa)
- PheT, Phenylalanyl-tRNA synthetase beta subunit (COG0072; EC 6.1.1.20): OJF2_RS06535 (WP_148592357.1, 671 aa)
- ProS, Prolyl-tRNA synthetase (COG0442; EC 6.1.1.15): OJF2_RS06225 (WP_148592245.1, 591 aa)
- SerS, Seryl-tRNA synthetase (COG0172; EC 6.1.1.11): OJF2_RS18875 (WP_148595138.1, 428 aa)
- TrpS, Tryptophanyl-tRNA synthetase (COG0180; EC 6.1.1.2): OJF2_RS22975 (WP_148595862.1, 322 aa)
- TyrS, Tyrosyl-tRNA synthetase (COG0162; EC 6.1.1.1): OJF2_RS14055 (WP_148594289.1, 405 aa)
- ThrS, Threonyl-tRNA synthetase (COG0441; EC 6.1.1.3): OJF2_RS10155 (WP_246196476.1, 742 aa)
- ValS, Valyl-tRNA synthetase (COG0525; EC 6.1.1.9): OJF2_RS08250 (WP_148592925.1, 933 aa)
Not found in this genome: AsnS (COG0017), GlyS (COG0751), GlyQ (COG0752), LysS (COG1384), SepRS (COG2024)
